Organism: Billgrantia tianxiuensis. Proteins placed by automatic annotation (unreviewed entries).

Sub-pathway: ADP-L-glycero-beta-D-manno-heptose from D-glycero-beta-D-manno-heptose 7-phosphate
Step 1 of 4: D-glycero-beta-D-manno-heptose-7-phosphate kinase (EC 2.7.1.167); D-glycero-beta-D-manno-heptose 1-phosphate adenylyltransferase (EC 2.7.7.70). Genes: hldE (EKK97_00085, A0A6I6SK22)
  D-glycero-beta-D-manno-heptose 7-phosphate + ATP = D-glycero-beta-D-manno-heptose 1,7-bisphosphate + ADP + H(+) [RHEA:27473]
  D-glycero-beta-D-manno-heptose 1-phosphate + ATP + H(+) = ADP-D-glycero-beta-D-manno-heptose + diphosphate [RHEA:27465]
Step 4 of 4: ADP-glyceromanno-heptose 6-epimerase (EC 5.1.3.20). Genes: hldD (EKK97_00040, A0A6I6SNT0)
  ADP-D-glycero-beta-D-manno-heptose = ADP-L-glycero-beta-D-manno-heptose [RHEA:17577]

Pathway: ADP-L-glycero-beta-D-manno-heptose biosynthesis (nucleotide-sugar biosynthesis) in Billgrantia tianxiuensis.
